Organism: Thioalkalivibrio sulfidiphilus HL-EbGr7. Proteins placed by automatic annotation (unreviewed entries).

Sub-pathway: dUMP from dCTP (dUTP route)
Step 2 of 2: dUTP diphosphatase (EC 3.6.1.23). Genes: dut (Tgr7_0103, B8GTE6)
  dUTP + H2O = dUMP + diphosphate + H(+) [RHEA:10248]

Pathway: dUMP biosynthesis (pyrimidine metabolism) in Thioalkalivibrio sulfidiphilus HL-EbGr7.
